Pathway: Acarbose and validamycin biosynthesis - Exiguobacterium mexicanum
KEGG pathway emex00525
Organism: Exiguobacterium mexicanum (Prokaryotes > Bacteria > Bacilli > Exiguobacterium)
The steps and any description are KEGG's general ones. This genome's genes are matched to them by orthology.
Only part of this genome's gene assignments is listed here.
Class: Metabolism > Biosynthesis of other secondary metabolites

## Reactions
* dTDP-glucose => dTDP-4-oxo-6-deoxy-D-glucose. dTDP-glucose <=> dTDP-4-oxo-6-deoxy-D-glucose + H2O (R06513, EC 4.2.1.46). Catalysed by dTDP-glucose 4,6-dehydratase: rfbB (ACNOIU_03290).
